Lipid metabolism > fatty acid biosynthesis > mitochondrial fatty acid synthase (mtFAS) system > acyl carrier protein (mtACP)
Pisum sativum, MapMan bin assignment (PLAZA 5.0)

Identifier: 5.1.5.1
Parent bin: Lipid metabolism > fatty acid biosynthesis > mitochondrial fatty acid synthase (mtFAS) system

Genes assigned to this bin (3):
- Psat3g103240
- Psat4g002920
- Psat3g101240
